Urate degradation in Paractinoplanes brasiliensis

Class: Purine metabolism. Proteins placed by automatic annotation (unreviewed entries).

Sub-pathway: (S)-allantoin from urate
Step 1 of 3: factor independent urate hydroxylase (EC 1.7.3.3). Genes: C8E87_5203 (A0A4R6JXE8)
  urate + O2 + H2O = 5-hydroxyisourate + H2O2 [RHEA:21368]
